A KEGG organism pathway
Organism: Chlorobaculum parvum (Prokaryotes > Bacteria > Chlorobiota > Chlorobaculum)
Genes are placed on KEGG's reference pathway by orthology. The organism may not use every step.

Reaction sequence 1 (genes listed for only part of it):
1) Pyruvate + Thiamin diphosphate => 2-(alpha-Hydroxyethyl)thiamine diphosphate. Reaction R00014. No gene is listed for this step.
2) 2-(alpha-Hydroxyethyl)thiamine diphosphate + Enzyme N6-(lipoyl)lysine => [Dihydrolipoyllysine-residue acetyltransferase] S-acetyldihydrolipoyllysine + Thiamin diphosphate. Reaction R03270. No gene is listed for this step.
3) [Dihydrolipoyllysine-residue acetyltransferase] S-acetyldihydrolipoyllysine <=> Acetyl-CoA + Enzyme N6-(dihydrolipoyl)lysine. Reaction R02569. No gene is listed for this step.
- Alternative to steps 1-3: Pyruvate => Acetyl-CoA. Pyruvate + CoA + NAD+ <=> Acetyl-CoA + CO2 + NADH + H+ (R00209, EC 1.2.1.104). Catalysed by dihydrolipoyl dehydrogenase: Cpar_0724. Alternatively: 2 Reduced ferredoxin + Acetyl-CoA + CO2 + 2 H+ <=> 2 Oxidized ferredoxin + Pyruvate + CoA (R01196, EC 1.2.7.1, 1.2.7.11). Catalysed by 2-oxoglutarate/2-oxoacid ferredoxin oxidoreductase subunit alpha: Cpar_1875; 2-oxoglutarate/2-oxoacid ferredoxin oxidoreductase subunit beta: Cpar_1876; pyruvate-ferredoxin/flavodoxin oxidoreductase: Cpar_0560. Alternatively: Pyruvate + CoA + Oxidized flavodoxin <=> Acetyl-CoA + CO2 + Reduced flavodoxin (R10866, EC 1.2.8.1). Catalysed by pyruvate-ferredoxin/flavodoxin oxidoreductase: Cpar_0560.
4) Enzyme N6-(dihydrolipoyl)lysine <=> Enzyme N6-(lipoyl)lysine. Enzyme N6-(dihydrolipoyl)lysine + NAD+ <=> Enzyme N6-(lipoyl)lysine + NADH + H+ (R07618, EC 1.8.1.4). Catalysed by dihydrolipoyl dehydrogenase: Cpar_0724.

Reaction sequence 2:
1) Acetyl-CoA <=> Acetyl phosphate. Acetyl-CoA + Orthophosphate <=> CoA + Acetyl phosphate (R00230, EC 2.3.1.8). Catalysed by phosphate acetyltransferase: Cpar_1011.
2) Acetyl phosphate <=> Acetate. ATP + Acetate <=> ADP + Acetyl phosphate (R00315, EC 2.7.2.1). Catalysed by acetate kinase: Cpar_1612.

Reaction sequence 3:
1) Phosphoenolpyruvate + CO2 => Oxaloacetate. Orthophosphate + Oxaloacetate <=> H2O + Phosphoenolpyruvate + CO2 (R00345, EC 4.1.1.31). Catalysed by phosphoenolpyruvate carboxylase: Cpar_0548.
2) Oxaloacetate <=> (S)-Malate. (S)-Malate + NAD+ <=> Oxaloacetate + NADH + H+ (R00342, EC 1.1.1.37). Catalysed by malate dehydrogenase: Cpar_1594.

Further reactions:
- Pyruvate <=> Phosphoenolpyruvate. ATP + Pyruvate + Orthophosphate <=> AMP + Phosphoenolpyruvate + Diphosphate (R00206, EC 2.7.9.1). Catalysed by pyruvate, orthophosphate dikinase: Cpar_0507.
- Acetyl phosphate => Acetate. Acetyl phosphate + H2O <=> Acetate + Orthophosphate (R00317, EC 3.6.1.7). Catalysed by acylphosphatase: Cpar_0072.
- Acetate <=> Acetyl adenylate. ATP + Acetate <=> Diphosphate + Acetyl adenylate (R00316, EC 6.2.1.1). Catalysed by acetyl-CoA synthetase: Cpar_0538.
- Acetyl adenylate <=> Acetyl-CoA. Acetyl adenylate + CoA <=> AMP + Acetyl-CoA (R00236, EC 6.2.1.1). Catalysed by acetyl-CoA synthetase: Cpar_0538.
- Acetyl-CoA => (R)-2-Hydroxybutane-1,2,4-tricarboxylate. Acetyl-CoA + H2O + 2-Oxoglutarate <=> (R)-2-Hydroxybutane-1,2,4-tricarboxylate + CoA (R00271, EC 2.3.3.14). Catalysed by homocitrate synthase NifV: Cpar_1614.
- Pyruvate => Oxaloacetate. ATP + Pyruvate + HCO3- <=> ADP + Orthophosphate + Oxaloacetate (R00344, EC 6.4.1.1). Catalysed by pyruvate carboxylase subunit B: Cpar_0858.
- Acetyl-CoA => Malonyl-CoA. ATP + Acetyl-CoA + HCO3- <=> ADP + Orthophosphate + Malonyl-CoA (R00742, EC 6.4.1.2). Catalysed by acetyl-CoA carboxylase, biotin carboxylase subunit: Cpar_1881; acetyl-CoA carboxylase carboxyl transferase subunit alpha: Cpar_1877, Cpar_0829; acetyl-CoA carboxylase carboxyl transferase subunit beta: Cpar_0403; acetyl-CoA carboxylase biotin carboxyl carrier protein: Cpar_1880.
- Acetyl-CoA => alpha-Isopropylmalate. alpha-Isopropylmalate + CoA <=> Acetyl-CoA + 3-Methyl-2-oxobutanoic acid + H2O (R01213, EC 2.3.3.13). Catalysed by 2-isopropylmalate synthase: Cpar_0137, Cpar_0628.
- (R)-Lactate => Pyruvate. (R)-Lactate + 2 Ferricytochrome c <=> Pyruvate + 2 Ferrocytochrome c + 2 H+ (R00197, EC 1.1.2.4). Catalysed by D-lactate dehydrogenase (cytochrome): Cpar_0589.
- Oxaloacetate <=> Phosphoenolpyruvate. GTP + Oxaloacetate <=> GDP + Phosphoenolpyruvate + CO2 (R00431, EC 4.1.1.32). Catalysed by phosphoenolpyruvate carboxykinase (GTP): Cpar_0047.
- Oxaloacetate <=> Phosphoenolpyruvate. ITP + Oxaloacetate <=> IDP + Phosphoenolpyruvate + CO2 (R00726, EC 4.1.1.32). Catalysed by phosphoenolpyruvate carboxykinase (GTP): Cpar_0047.
- (S)-Malate <=> Fumarate. (S)-Malate <=> Fumarate + H2O (R01082, EC 4.2.1.2). Catalysed by fumarate hydratase, class I: Cpar_0857.
- Acetaldehyde <=> Acetate. Acetaldehyde + NAD+ + H2O <=> Acetate + NADH + H+ (R00710, EC 1.2.1.3). Catalysed by aldehyde dehydrogenase (NAD+): Cpar_0328.
- Ethanol <=> Acetaldehyde. Ethanol + NAD+ <=> Acetaldehyde + NADH + H+ (R00754, EC 1.1.1.1). Catalysed by alcohol dehydrogenase, propanol-preferring: Cpar_1277.

Compounds on the reference map, across all species:
Pyruvate; Acetyl-CoA; Acetate; Oxaloacetate; Succinate; Formate; Thiamin diphosphate; Phosphoenolpyruvate; Malonyl-CoA; Acetaldehyde; Fumarate; (S)-Malate; (S)-Lactate; Acetyl phosphate; (R)-Lactate; Acetoacetyl-CoA; (S)-Lactaldehyde; Ethanol; Methylglyoxal; (R)-Lactaldehyde; (R)-2-Hydroxybutane-1,2,4-tricarboxylate; (R)-2-Ethylmalate; alpha-Isopropylmalate; Acetylenedicarboxylate; (R)-S-Lactoylglutathione; 2-Hydroxyethylenedicarboxylate; 2-(alpha-Hydroxyethyl)thiamine diphosphate; Acetyl adenylate; 2-Propylmalate; Enzyme N6-(lipoyl)lysine; Enzyme N6-(dihydrolipoyl)lysine; [Dihydrolipoyllysine-residue acetyltransferase] S-acetyldihydrolipoyllysine

Name of this pathway: Pyruvate metabolism - Chlorobaculum parvum
KEGG pathway cpc00620
Class: Metabolism > Carbohydrate metabolism

Modules complete in this genome:
- Phosphate acetyltransferase-acetate kinase pathway, acetyl-CoA => acetate (M00579)
- CAM (Crassulacean acid metabolism), dark (M00168)
- Pyruvate oxidation, pyruvate => acetyl-CoA (M00307)

Related pathways:
- Glycolysis / Gluconeogenesis; Citrate cycle (TCA cycle); Fatty acid biosynthesis; Alanine, aspartate and glutamate metabolism; Glycine, serine and threonine metabolism; Valine, leucine and isoleucine biosynthesis; Lysine biosynthesis; Glyoxylate and dicarboxylate metabolism; Propanoate metabolism; Butanoate metabolism; Nicotinate and nicotinamide metabolism
